Organism: Chryseobacterium glaciei. Proteins placed by automatic annotation (unreviewed entries).

Member: tRNA (guanine(46)-N(7))-methyltransferase (EC 2.1.1.33). Genes: trmB (A0O34_11360, A0A172XVU3)
  guanosine(46) in tRNA + S-adenosyl-L-methionine = N(7)-methylguanosine(46) in tRNA + S-adenosyl-L-homocysteine [RHEA:42708]

Pathway: N(7)-methylguanine-tRNA biosynthesis (trna modification) in Chryseobacterium glaciei.
